Protein homeostasis > ubiquitin-proteasome system > ubiquitin-fold protein conjugation > ubiquitin conjugation (ubiquitylation) > ubiquitin-ligase E3 activities > U-Box E3 ligase activities > group-II ligase
Sorghum bicolor, MapMan bin assignment (PLAZA 5.0)

Identifier: 19.2.2.1.4.2.1
Parent bin: Protein homeostasis > ubiquitin-proteasome system > ubiquitin-fold protein conjugation > ubiquitin conjugation (ubiquitylation) > ubiquitin-ligase E3 activities > U-Box E3 ligase activities

Genes assigned to this bin (26):
LOC110430805, LOC8056192, LOC8056216, LOC8056679, LOC8057721, LOC8060173, LOC8061227, LOC8061473, LOC8062314, LOC8064133, LOC8064368, LOC8065353, LOC8065702, LOC8066457, LOC8068102, LOC8068626, LOC8070080, LOC8072939, LOC8073819, LOC8073857, LOC8075623, LOC8076391, LOC8077230, LOC8077705, Sobic.001G277700,
Sobic.003G391300
